Gut microbiome atlas model msp_0816c: Reactions with no subsystem (part 2 of 2)
Organism: unclassified Lachnospiraceae (metagenomic species pangenome msp_0816c)
411 reactions.

211. murein D,D-carboxypeptidase (murein5px4p) (periplasm), EC 3.4.16.4
   H2O + two disacharide linked murein units, pentapeptide crosslinked tetrapeptide (A2pm->D-ala) (middle of chain) ⇌ D-Alanine + two disacharide linked murein units, tetrapeptide corsslinked tetrapeptide (A2pm->D-ala) (middle of chain)  (cytosol)

212. murein D,D-carboxypeptidase (murein5px4px4p) (periplasm), EC 3.4.16.4
   H2O + three disacharide linked murein units (pentapeptide crosslinked tetrapeptide (A2pm->D-ala) tetrapeptide corsslinked tetrapeptide (A2pm->D-ala)) (middle of chain) ⇌ D-Alanine + three disacharide linked murein units (tetrapeptide crosslinked tetrapeptide (A2pm->D-ala) & tetrapeptide corsslinked tetrapeptide (A2pm->D-ala)) (middle of chain)  (cytosol)

213. murein D,D-carboxypeptidase (murein5p5p) (periplasm), EC 3.4.16.4
   H2O + two linked disacharide pentapeptide murein units (uncrosslinked, middle of chain) ⇌ D-Alanine + two linked disacharide pentapeptide and tetrapeptide murein units (uncrosslinked, middle of chain)  (cytosol)

214. murein D,D-carboxypeptidase (murein5p4p) (periplasm), EC 3.4.16.4
   H2O + two linked disacharide pentapeptide and tetrapeptide murein units (uncrosslinked, middle of chain) ⇌ D-Alanine + two linked disacharide tetrapeptide murein units (uncrosslinked, middle of chain)  (cytosol)

215. murein D,D-carboxypeptidase (murein5p3p) (periplasm), EC 3.4.16.4
   H2O + two linked disacharide pentapeptide and tripeptide murein units (uncrosslinked, middle of chain) ⇌ D-Alanine + two linked disacharide tetrapeptide and tripeptide murein units (uncrosslinked, middle of chain)  (cytosol)

216. murein L,D-carboxypeptidase (murein4p4p) (periplasm), EC 3.4.17.13
   H2O + two linked disacharide tetrapeptide murein units (uncrosslinked, middle of chain) ⇌ D-Alanine + two linked disacharide tetrapeptide and tripeptide murein units (uncrosslinked, middle of chain)  (cytosol)

217. murein L,D-carboxypeptidase (murein4p3p) (periplasm), EC 3.4.17.13
   H2O + two linked disacharide tetrapeptide and tripeptide murein units (uncrosslinked, middle of chain) ⇌ D-Alanine + two linked disacharide tripeptide murein units (uncrosslinked, middle of chain)  (cytosol)

218. murein D,D-endopeptidase (murein5px4p) (periplasm)
   H2O + two disacharide linked murein units, pentapeptide crosslinked tetrapeptide (A2pm->D-ala) (middle of chain) ⇌ two linked disacharide pentapeptide and tetrapeptide murein units (uncrosslinked, middle of chain)  (cytosol)

219. rxn04866, EC 1.1.1.271
   NADPH + H+ + GDP-4-keto-6-L-deoxygalactose → NADP + GDP-L-fucose  (cytosol)

220. GDP-L-fucose:beta-D-galactosyl-R 2-fucosyltransferase, EC 2.4.1.69
   GDP-L-fucose + beta-D-Galactosyl-R ⇌ GDP + alpha-L-Fucosyl-1,2-beta-D-galactosyl-R  (cytosol)

221. L-iditol:NAD+ 2-oxidoreductase, EC 1.1.1.14
   NADH + H+ + L-Sorbose → NAD + L-Iditol  (cytosol)

222. 5'-ribonucleotide phosphohydrolase, EC 3.1.3.5
   H2O + 5'-Ribonucleotide → Phosphate + H+ + Ribonucleoside  (cytosol)

223. Dinucleotide nucleotidohydrolase, EC 3.6.1.9
   H2O + Dinucleotide → 2 Mononucleotide  (cytosol)

224. rxn05778, EC 1.4.1.1, 1.4.1.2, 1.4.1.3, 1.4.1.4, 1.4.1.5, 1.4.1.7, 1.4.1.8, 1.4.1.9, 1.4.1.10, 1.4.1.12, 1.4.1.15, 1.4.1.19, 1.4.1.20
   NADH + NH3 + 2-Oxo acid → H2O + NAD + alpha-Amino acid  (cytosol)

225. rxn05779, EC 1.4.1.1, 1.4.1.2, 1.4.1.3, 1.4.1.4, 1.4.1.5, 1.4.1.7, 1.4.1.8, 1.4.1.9, 1.4.1.10, 1.4.1.12, 1.4.1.15, 1.4.1.19, 1.4.1.20
   NADPH + NH3 + 2-Oxo acid → H2O + NADP + alpha-Amino acid  (cytosol)

226. Aldehyde:NAD+ oxidoreductase, EC 1.2.1.3
   H2O + NAD + RCHO → NADH + Carboxylic acid + 2 H+  (cytosol)

227. Secondary_alcohol:NAD+ oxidoreductase, EC 1.1.1.1
   NADH + H+ + Ketone → NAD + Secondary alcohol  (cytosol)

228. Orthophosphoric-monoester phosphohydrolase (alkaline optimum), EC 3.1.3.1, 3.1.3.2
   H2O + Phosphate monoester → Phosphate + Alcohol + H+  (cytosol)

229. 2-Lysophosphatidylcholine acylhydrolase, EC 3.1.1.5
   2 H2O + Lecithin → 2 Carboxylic acid + 2 H+ + Glycerophosphocholine  (cytosol)

230. triacylglycerol acylhydrolase, EC 3.1.1.3, 3.1.1.34, 3.1.1.79
   H2O + Triglyceride → Carboxylic acid + H+ + 1,2-Diacyl-sn-glycerol  (cytosol)

231. 1,2-Diacyl-sn-glycerol acylhydrolase, EC 3.1.1.3
   H2O + 1,2-Diacyl-sn-glycerol → Carboxylic acid + H+ + 2-Glyceride  (cytosol)

232. acyl-[acyl-carrier-protein]:NAD+ oxidoreductase, EC 1.3.1.9
   NADH + H+ + trans-2,3-Dehydroacyl-[acyl-carrier protein] → NAD + Acyl-[acyl-carrier protein]  (cytosol)

233. NADH:ubiquinone oxidoreductase, EC 1.6.5.3
   NADH + H+ + Q → NAD + QH2  (cytosol)

234. Hydorogen-peroxide:hydrogen-peroxide oxidoreductase, EC 1.11.1.6
   2 O2 + 2 3-Hydroxyanthranilate → 2 H2O2 + 2 H+ + Cinnavalininate  (cytosol)

235. tRNA-uridine uracilmutase, EC 5.4.99.12
   tRNA uridine → tRNA pseudouridine  (cytosol)

236. alpha-L-fucoside fucohydrolase, EC 3.2.1.51
   H2O + alpha-L-Fucoside → Alcohol + L-Fucose  (cytosol)

237. (3R)-3-Hydroxyacyl-CoA hydro-lyase, EC 4.2.1.17
   (R)-3-Hydroxyacyl-CoA ⇌ H2O + cis-2,3-Dehydroacyl-CoA  (cytosol)

238. rxn06394, EC 3.2.1.18
   H2O + GM3 → Neu5Ac + LacCer  (cytosol)

239. tRNA-guanine:queuine tRNA-ribosyltransferase, EC 2.4.2.29
   Base Q + tRNA guanine → H+ + Guanine + tRNA queuine  (cytosol)

240. (S)-2-haloacid halidohydrolase, EC 3.8.1.2, 3.8.1.10
   H2O + (S)-2-Haloacid ⇌ 2 H+ + Halide + (R)-2-Hydroxyacid  (cytosol)

241. UDPglucose:poly(glycerol-phosphate) alpha-D-glucosyltransferase, EC 2.4.1.52
   UDP-glucose + (Glycerophosphate)n ⇌ UDP + alpha-D-Glucosylpoly(glycerol phosphate)  (cytosol)

242. S-(2-Hydroxyacyl)glutathione hydrolase, EC 3.1.2.6
   H2O + S-(2-Hydroxyacyl)glutathione → GSH + 2-Hydroxy carboxylate  (cytosol)

243. arsenate reductase, EC 1.20.4.1
   2 GSH + 2 H+ + Arsenate ⇌ H2O + Oxidized glutathione + Arsenite  (cytosol)

244. Aminoacyl-tRNA aminoacylhydrolase, EC 3.1.1.29
   H2O + N-Substituted aminoacyl-tRNA → H+ + tRNA + N-Substituted amino acid  (cytosol)

245. Digalactosyl-diacylglycerol galactohydrolase, EC 3.2.1.22
   H2O + DGDG → Galactose + MGDG  (cytosol)

246. Biotin:apo-[acetyl-CoA:carbondioxide ligase (ADP-forming)] ligase, EC 6.3.4.15
   ATP + H+ + BIOT + Apo-[acetyl-CoA carboxylase] → PPi + AMP + Holo-[acetyl-CoA carboxylase]  (cytosol)

247. rxn06760, EC 3.2.1.18
   H2O + GD1a → Neu5Ac + GM1  (cytosol)

248. D-Galactosyl-N-acetyl-D-galactosaminyl-(N-acetylneuraminyl)-D-, EC 3.2.1.23
   H2O + GM1 → Galactose + GM2  (cytosol)

249. rxn06752, EC 3.2.1.18
   H2O + GM2 → Neu5Ac + GA2  (cytosol)

250. Formate acetyltransferase-glycine, EC 1.97.1.4
   S-Adenosyl-L-methionine + Dihydroflavodoxin + [Formate C-acetyltransferase]-glycine ⇌ L-Methionine + 5'-Deoxyadenosine + Flavodoxin semiquinone + [Formate C-acetyltransferase]-glycin-2-yl radical  (cytosol)

251. L-methionine:thioredoxin-disulfide S-oxidoreductase [L-methionine, EC 1.8.4.14
   H2O + L-Methionine + trdox ⇌ trdrd + L-Methionine (R)-S-oxide  (cytosol)

252. cysteine synthase (Thiosulfate), EC 4.2.99.8, 2.5.1.47, 2.5.1.49
   H2S2O3 + O-Acetyl-L-serine + trdrd → Acetate + Sulfite + L-Cysteine + trdox  (cytosol)

253. 2'-Deoxyribonucleoside diphosphate:oxidized-thioredoxin, EC 1.17.4.1
   trdrd + Ribonucleoside diphosphate → H2O + 2'-Deoxyribonucleoside diphosphate + trdox  (cytosol)

254. 2'-Deoxyribonucleoside triphosphate:oxydized-thioredoxin, EC 1.17.4.2
   Ribonucleoside triphosphate + trdrd → H2O + 2'-Deoxyribonucleoside triphosphate + trdox  (cytosol)

255. Cyanoglycoside glucohydrolase, EC 3.2.1.21
   H2O + Cyanoglycoside → D-Glucose + Cyanohydrin  (cytosol)

256. rxn06889, EC 1.1.1.1
   cis-3-Chloro-2-propene-1-ol → 2 H+ + cis-3-Chloroallyl aldehyde  (cytosol)

257. Formyl-L-methionyl peptide amidohydrolase, EC 3.5.1.88
   H2O + Formyl-L-methionyl peptide ⇌ Formate + H+ + Methionyl peptide  (cytosol)

258. rubredoxin:superoxide oxidoreductase, EC 1.15.1.2
   2 H+ + O2- + Reduced rubredoxin ⇌ H2O2 + Oxidized rubredoxin  (cytosol)

259. rxn07056, EC 3.5.1.1, 3.5.1.2, 3.5.1.3, 3.5.1.4, 3.5.1.5, 3.5.1.6, 3.5.1.12, 3.5.1.19, 3.5.1.20, 3.5.1.29, 3.5.1.30, 3.5.1.35, 3.5.1.38, 3.5.1.42, 3.5.1.43, 3.5.1.44
   H2O + Amide → NH3 + Carboxylic acid  (cytosol)

260. rxn07059, EC 3.5.3.5, 3.5.3.6, 3.5.3.9, 3.5.3.12, 3.5.3.13
   NH3 + Amide → H2O + H+ + Amidines  (cytosol)

261. UDP-N-acetyl-D-glucosamine:beta-D-mannosyl-glycoprotein, EC 2.4.1.144
   UDP-N-acetylglucosamine + beta-D-Mannosyl-R ⇌ UDP + 4-(N-Acetyl-beta-D-glucosaminyl)-beta-D-mannosyl-R  (cytosol)

262. NADH:quinone oxidoreductase, EC 1.6.5.2
   NADH + H+ + Chinone → NAD + Quinol  (cytosol)

263. 3-oxoacyl-[acyl-carrier-protein] reductase (n-C12:1), EC 1.1.1.100
   NADPH + H+ + 3-oxo-cis-dodec-5-enoyl-[acyl-carrier protein] → NADP + (R)-3-hydroxy-cis-dodec-5-enoyl-[acyl-carrier protein]  (cytosol)

264. 3-oxoacyl-[acyl-carrier-protein] reductase (n-C14:1), EC 1.1.1.100
   NADPH + H+ + 3-oxo-cis-myristol-7-eoyl-[acyl-carrier protein] → NADP + (R)-3-hydroxy-cis-myristol-7-eoyl-[acyl-carrier protein]  (cytosol)

265. 3-oxoacyl-[acyl-carrier-protein] reductase (n-C16:1), EC 1.1.1.100
   NADPH + H+ + 3-oxo-cis-palm-9-eoyl-[acyl-carrier protein] → NADP + (R)-3-hydroxy-cis-palm-9-eoyl-[acyl-carrier protein]  (cytosol)

266. 3-oxoacyl-[acyl-carrier-protein] reductase (n-C18:0), EC 1.1.1.100
   NADPH + H+ + 3-Oxooctadecanoyl-[acyl-carrier protein] → NADP + R-3-Hydroxyoctadecanoyl-acyl-carrierprotein-  (cytosol)

267. 3-oxoacyl-[acyl-carrier-protein] reductase (n-C18:1), EC 1.1.1.100
   NADPH + H+ + 3-oxo-cis-vacc-11-enoyl-[acyl-carrier protein] → NADP + (R)-3-hydroxy-cis-vacc-11-enoyl-[acyl-carrier protein]  (cytosol)

268. 3-oxoacyl-[acyl-carrier-protein] reductase (n-C4:0), EC 1.1.1.100
   NADPH + H+ + Acetoacetyl-ACP → NADP + (R)-3-Hydroxyacyl-[acyl-carrier protein]  (cytosol)

269. diacylglycerol kinase (n-C12:0), EC 2.7.1.107
   ATP + 1,2-Diacyl-sn-glycerol didodecanoyl → ADP + 1,2-didodecanoyl-sn-glycerol 3-phosphate  (cytosol)

270. diacylglycerol kinase (n-C14:0), EC 2.7.1.107
   ATP + 1,2-Diacyl-sn-glycerol ditetradecanoyl → ADP + 1,2-ditetradecanoyl-sn-glycerol 3-phosphate  (cytosol)

271. diacylglycerol kinase (n-C14:1), EC 2.7.1.107
   ATP + 1,2-Diacyl-sn-glycerol ditetradec-7-enoyl → ADP + 1,2-ditetradec-7-enoyl-sn-glycerol 3-phosphate  (cytosol)

272. diacylglycerol kinase (n-C16:0), EC 2.7.1.107
   ATP + 1,2-Diacyl-sn-glycerol dihexadecanoyl → ADP + 1,2-dihexadecanoyl-sn-glycerol 3-phosphate  (cytosol)

273. diacylglycerol kinase (n-C16:1), EC 2.7.1.107
   ATP + 1,2-Diacyl-sn-glycerol dihexadec-9-enoyl → ADP + 1,2-dihexadec-9-enoyl-sn-glycerol 3-phosphate  (cytosol)

274. diacylglycerol kinase (n-C18:0), EC 2.7.1.107
   ATP + 1,2-Diacyl-sn-glycerol dioctadecanoyl → ADP + 1,2-dioctadecanoyl-sn-glycerol 3-phosphate  (cytosol)

275. diacylglycerol kinase (n-C18:1), EC 2.7.1.107
   ATP + 1,2-Diacyl-sn-glycerol dioctadec-11-enoyl → ADP + 1,2-dioctadec-11-enoyl-sn-glycerol 3-phosphate  (cytosol)

276. enoyl-[acyl-carrier-protein] reductase (NADH) (n-C12:1), EC 1.3.1.9
   NADH + H+ + trans-3-cis-5-dodecenoyl-[acyl-carrier protein] → NAD + cis-dodec-5-enoyl-[acyl-carrier protein]  (cytosol)

277. enoyl-[acyl-carrier-protein] reductase (NADH) (n-C14:1), EC 1.3.1.9
   NADH + H+ + trans-3-cis-7-myristoleoyl-[acyl-carrier protein] → NAD + Tetradecenoyl-ACP  (cytosol)

278. enoyl-[acyl-carrier-protein] reductase (NADH) (n-C16:1), EC 1.3.1.9
   NADH + H+ + trans-3-cis-9-palmitoleoyl-[acyl-carrier protein] → NAD + Hexadecenoyl-ACP  (cytosol)

279. enoyl-[acyl-carrier-protein] reductase (NADH) (n-C18:0), EC 1.3.1.9
   NADH + H+ + trans-octadec-2-enoyl-[acyl-carrier protein] → NAD + Octadecanoyl-ACP  (cytosol)

280. enoyl-[acyl-carrier-protein] reductase (NADH) (n-C18:1), EC 1.3.1.9
   NADH + H+ + trans-3-cis-11-vacceoyl-[acyl-carrier protein] → NAD + Octadecenoyl-ACP  (cytosol)

281. 3-hydroxyacyl-CoA dehydratase (3-hydroxyoctadecanoyl-CoA), EC 4.2.1.17
   H2O + (2E)-Octadecenoyl-CoA → (S)-3-Hydroxyoctadecanoyl-CoA  (cytosol)

282. Glycerophosphodiester phosphodiesterase (Glycerophosphoserine), EC 3.1.4.46
   H2O + Glycerophosphoserine → L-Serine + Glycerol-3-phosphate  (cytosol)

283. Lysophospholipase L1 (2-acylglycerophosphoethanolamine, n-C12:0) (periplasm), EC 3.1.1.5
   H2O + 1-Acyl-sn-glycero-3-phosphoethanolamine dodecanoyl → H+ + Glycerophosphoethanolamine + ddca  (cytosol)

284. Lysophospholipase L1 (2-acylglycerophosphoethanolamine, n-C14:0) (periplasm), EC 3.1.1.5
   H2O + 1-Acyl-sn-glycero-3-phosphoethanolamine tetradecanoyl → H+ + Glycerophosphoethanolamine + Myristic acid  (cytosol)

285. Lysophospholipase L1 (2-acylglycerophosphoethanolamine, n-C14:1) (periplasm), EC 3.1.1.5
   H2O + 1-Acyl-sn-glycero-3-phosphoethanolamine tetradec-7-enoyl → H+ + Glycerophosphoethanolamine + tetradecenoate  (cytosol)

286. Lysophospholipase L1 (2-acylglycerophosphoethanolamine, n-C16:0) (periplasm), EC 3.1.1.5
   H2O + 1-Acyl-sn-glycero-3-phosphoethanolamine hexadecanoyl → H+ + Palmitate + Glycerophosphoethanolamine  (cytosol)

287. Lysophospholipase L1 (2-acylglycerophosphoethanolamine, n-C16:1) (periplasm), EC 3.1.1.5
   H2O + 1-Acyl-sn-glycero-3-phosphoethanolamine hexadec-9-enoyl → H+ + Glycerophosphoethanolamine + hexadecenoate  (cytosol)

288. Lysophospholipase L1 (2-acylglycerophosphoethanolamine, n-C18:0) (periplasm), EC 3.1.1.5
   H2O + H+ + L-2-Lysophosphatidylethanolamine → Glycerophosphoethanolamine + ocdca  (cytosol)

289. Lysophospholipase L1 (2-acylglycerophosphoethanolamine, n-C18:1) (periplasm), EC 3.1.1.5
   H2O + L-2-Lysophosphatidylethanolamine → H+ + Glycerophosphoethanolamine + octadecenoate  (cytosol)

290. Lysophospholipase L1 (2-acylglycerophosphoglycerol, n-C12:0) (periplasm), EC 3.1.1.5
   H2O + 1-Acyl-sn-glycero-3-phosphoglycerol dodecanoyl → H+ + ddca + Glycerophosphoglycerol  (cytosol)

291. Glycerophosphodiester phosphodiesterase (Glycerophosphoglycerol), EC 3.1.4.46
   H2O + Glycerophosphoglycerol → Glycerol-3-phosphate + Glycerol  (cytosol)

292. Lysophospholipase L1 (2-acylglycerophosphoglycerol, n-C14:0) (periplasm), EC 3.1.1.5
   H2O + 1-Acyl-sn-glycero-3-phosphoglycerol tetradecanoyl → H+ + Glycerophosphoglycerol + Myristic acid  (cytosol)

293. Lysophospholipase L1 (2-acylglycerophosphoglycerol, n-C14:1) (periplasm), EC 3.1.1.5
   H2O + 1-Acyl-sn-glycero-3-phosphoglycerol tetradec-7-enoyl → H+ + Glycerophosphoglycerol + tetradecenoate  (cytosol)

294. Lysophospholipase L1 (2-acylglycerophosphoglycerol, n-C16:0) (periplasm), EC 3.1.1.5
   H2O + 1-Acyl-sn-glycero-3-phosphoglycerol hexadecanoyl → H+ + Palmitate + Glycerophosphoglycerol  (cytosol)

295. Lysophospholipase L1 (2-acylglycerophosphoglycerol, n-C16:1) (periplasm), EC 3.1.1.5
   H2O + 1-Acyl-sn-glycero-3-phosphoglycerol hexadec-9-enoyl → H+ + Glycerophosphoglycerol + hexadecenoate  (cytosol)

296. Lysophospholipase L1 (2-acylglycerophosphoglycerol, n-C18:0) (periplasm), EC 3.1.1.5
   H2O + 1-Acyl-sn-glycero-3-phosphoglycerol octadecanoyl → H+ + ocdca + Glycerophosphoglycerol  (cytosol)

297. Lysophospholipase L1 (2-acylglycerophosphoglycerol, n-C18:1) (periplasm), EC 3.1.1.5
   H2O + 1-Acyl-sn-glycero-3-phosphoglycerol octadec-11-enoyl → H+ + Glycerophosphoglycerol + octadecenoate  (cytosol)

298. Lysophospholipase L2 (2-acylglycerophosphotidate, n-C12:0), EC 3.1.1.5
   H2O + 2-dodecanoyl-sn-glycerol 3-phosphate → H+ + Glycerol-3-phosphate + ddca  (cytosol)

299. Lysophospholipase L2 (2-acylglycerophosphotidate, n-C14:0), EC 3.1.1.5
   H2O + 2-tetradecanoyl-sn-glycerol 3-phosphate → H+ + Glycerol-3-phosphate + Myristic acid  (cytosol)

300. Lysophospholipase L2 (2-acylglycerophosphotidate, n-C14:1), EC 3.1.1.5
   H2O + 2-tetradec-7-enoyl-sn-glycerol 3-phosphate → H+ + Glycerol-3-phosphate + tetradecenoate  (cytosol)

301. Lysophospholipase L2 (2-acylglycerophosphotidate, n-C16:0), EC 3.1.1.5
   H2O + 2-hexadecanoyl-sn-glycerol 3-phosphate → H+ + Glycerol-3-phosphate + Palmitate  (cytosol)

302. Lysophospholipase L2 (2-acylglycerophosphotidate, n-C16:1), EC 3.1.1.5
   H2O + 2-hexadec-9-enoyl-sn-glycerol 3-phosphate → H+ + Glycerol-3-phosphate + hexadecenoate  (cytosol)

303. Lysophospholipase L2 (2-acylglycerophosphotidate, n-C18:0), EC 3.1.1.5
   H2O + 2-octadecanoyl-sn-glycerol 3-phosphate → H+ + Glycerol-3-phosphate + ocdca  (cytosol)

304. Lysophospholipase L2 (2-acylglycerophosphotidate, n-C18:1), EC 3.1.1.5
   H2O + 2-octadec-11-enoyl-sn-glycerol 3-phosphate → H+ + Glycerol-3-phosphate + octadecenoate  (cytosol)

305. Lysophospholipase L2 (2-acylglycerophosphoethanolamine, n-C12:0), EC 3.1.1.5
   H2O + 2-Acyl-sn-glycero-3-phosphoethanolamine dodecanoyl → H+ + Glycerophosphoethanolamine + ddca  (cytosol)

306. Lysophospholipase L2 (2-acylglycerophosphoethanolamine, n-C14:0), EC 3.1.1.5
   H2O + 2-Acyl-sn-glycero-3-phosphoethanolamine tetradecanoyl → H+ + Glycerophosphoethanolamine + Myristic acid  (cytosol)

307. Lysophospholipase L2 (2-acylglycerophosphoethanolamine, n-C14:1), EC 3.1.1.5
   H2O + 2-Acyl-sn-glycero-3-phosphoethanolamine tetradec-7-enoyl → H+ + Glycerophosphoethanolamine + tetradecenoate  (cytosol)

308. Lysophospholipase L2 (2-acylglycerophosphoethanolamine, n-C16:0), EC 3.1.1.5
   H2O + 2-Acyl-sn-glycero-3-phosphoethanolamine (n-C16:0) → H+ + Palmitate + Glycerophosphoethanolamine  (cytosol)

309. Lysophospholipase L2 (2-acylglycerophosphoethanolamine, n-C16:1), EC 3.1.1.5
   H2O + 2-Acyl-sn-glycero-3-phosphoethanolamine hexadec-9-enoyl → H+ + Glycerophosphoethanolamine + hexadecenoate  (cytosol)

310. Lysophospholipase L2 (2-acylglycerophosphoethanolamine, n-C18:0), EC 3.1.1.5
   H2O + 2-Acyl-sn-glycero-3-phosphoethanolamine (n-C18:0) → H+ + Glycerophosphoethanolamine + ocdca  (cytosol)

311. Lysophospholipase L2 (2-acylglycerophosphoethanolamine, n-C18:1), EC 3.1.1.5
   H2O + 2-Acyl-sn-glycero-3-phosphoethanolamine octadec-11-enoyl → H+ + Glycerophosphoethanolamine + octadecenoate  (cytosol)

312. Lysophospholipase L2 (2-acylglycerophosphoglycerol, n-C12:0), EC 3.1.1.5
   H2O + 2-Acyl-sn-glycero-3-phosphoglycerol dodecanoyl → H+ + ddca + Glycerophosphoglycerol  (cytosol)

313. Lysophospholipase L2 (2-acylglycerophosphoglycerol, n-C14:0), EC 3.1.1.5
   H2O + 2-Acyl-sn-glycero-3-phosphoglycerol tetradecanoyl → H+ + Glycerophosphoglycerol + Myristic acid  (cytosol)

314. Lysophospholipase L2 (2-acylglycerophosphoglycerol, n-C14:1), EC 3.1.1.5
   H2O + 2-Acyl-sn-glycero-3-phosphoglycerol tetradec-7-enoyl → H+ + Glycerophosphoglycerol + tetradecenoate  (cytosol)

315. Lysophospholipase L2 (2-acylglycerophosphoglycerol, n-C16:0), EC 3.1.1.5
   H2O + 2-Acyl-sn-glycero-3-phosphoglycerol hexadecanoyl → H+ + Palmitate + Glycerophosphoglycerol  (cytosol)

316. Lysophospholipase L2 (2-acylglycerophosphoglycerol, n-C16:1), EC 3.1.1.5
   H2O + 2-Acyl-sn-glycero-3-phosphoglycerol hexadec-9-enoyl → H+ + Glycerophosphoglycerol + hexadecenoate  (cytosol)

317. Lysophospholipase L2 (2-acylglycerophosphoglycerol, n-C18:0), EC 3.1.1.5
   H2O + 2-Acyl-sn-glycero-3-phosphoglycerol octadecanoyl → H+ + ocdca + Glycerophosphoglycerol  (cytosol)

318. Lysophospholipase L2 (2-acylglycerophosphoglycerol, n-C18:1), EC 3.1.1.5
   H2O + 2-Acyl-sn-glycero-3-phosphoglycerol octadec-11-enoyl → H+ + Glycerophosphoglycerol + octadecenoate  (cytosol)

319. Lysyl-tRNA synthetase, EC 6.1.1.6
   ATP + L-Lysine + H+ + tRNA(Lys) → PPi + AMP + L-Lysine-tRNA (Lys)  (cytosol)

320. murein L,D-carboxypeptidase (murein5px4p) (periplasm), EC 3.4.17.13
   H2O + two disacharide linked murein units, pentapeptide crosslinked tetrapeptide (A2pm->D-ala) (middle of chain) ⇌ Ala-Ala + two disacharide linked murein units, tripeptide crosslinked tetrapeptide (A2pm->D-ala) (middle of chain)  (cytosol)

321. murein L,D-carboxypeptidase (murein5p5p) (periplasm), EC 3.4.17.13
   H2O + two linked disacharide pentapeptide murein units (uncrosslinked, middle of chain) ⇌ Ala-Ala + two linked disacharide pentapeptide and tripeptide murein units (uncrosslinked, middle of chain)  (cytosol)

322. murein L,D-carboxypeptidase (murein5px3p) (periplasm), EC 3.4.17.13
   H2O + two disacharide linked murein units, pentapeptide corsslinked tripeptide (A2pm->A2pm) (middle of chain) ⇌ Ala-Ala + two disacharide linked murein units, tripeptide crosslinked tripeptide (A2pm->A2pm) (middle of chain)  (cytosol)

323. 5'-nucleotidase (dIMP), EC 3.1.3.5
   H2O + dIMP → Phosphate + H+ + Deoxyinosine  (cytosol)

324. Nucleoside triphosphate tripolyhydrolase, EC 3.1.5.1
   H2O + GTP → H+ + Guanosine + Triphosphate  (cytosol)

325. ATP:polyphosphate phosphotransferase, EC 2.7.4.1
   ADP + H+ + Triphosphate → ATP + PPi  (cytosol)

326. adenylate kinase (Inorganic triphosphate), EC 2.7.4.3
   AMP + H+ + Triphosphate ⇌ ADP + PPi  (cytosol)

327. polyphosphate kinase, EC 2.7.4.1
   ATP + Phosphate + H+ ⇌ ADP + PPi  (cytosol)

328. Phosphatidylserine decarboxylase (n-C12:0), EC 4.1.1.65
   2 H+ + phosphatidylserine didodecanoyl ⇌ CO2 + phosphatidylethanolamine didodecanoyl  (cytosol)

329. Phosphatidylserine decarboxylase (n-C14:0), EC 4.1.1.65
   2 H+ + phosphatidylserine ditetradecanoyl ⇌ CO2 + phosphatidylethanolamine ditetradecanoyl  (cytosol)

330. Phosphatidylserine decarboxylase (n-C14:1), EC 4.1.1.65
   2 H+ + phosphatidylserine ditetradec-7-enoyl ⇌ CO2 + phosphatidylethanolamine ditetradec-7-enoyl  (cytosol)

331. Phosphatidylserine decarboxylase (n-C16:0), EC 4.1.1.65
   2 H+ + phosphatidylserine dihexadecanoyl ⇌ CO2 + phosphatidylethanolamine dihexadecanoyl  (cytosol)

332. Phosphatidylserine decarboxylase (n-C16:1), EC 4.1.1.65
   2 H+ + phosphatidylserine dihexadec-9-enoyl ⇌ CO2 + phosphatidylethanolamine dihexadec-9enoyl  (cytosol)

333. Phosphatidylserine decarboxylase (n-C18:0), EC 4.1.1.65
   2 H+ + phosphatidylserine dioctadecanoyl ⇌ CO2 + phosphatidylethanolamine dioctadecanoyl  (cytosol)

334. Phosphatidylserine decarboxylase (n-C18:1), EC 4.1.1.65
   2 H+ + phosphatidylserine dioctadec-11-enoyl ⇌ CO2 + phosphatidylethanolamine dioctadec-11-enoyl  (cytosol)

335. UDP-N-acetyl-D-glucosamine pyrophosphohydrolase (periplasm), EC 3.6.1.45
   H2O + UDP-N-acetylglucosamine → UMP + N-Acetyl-D-glucosamine1-phosphate  (cytosol)

336. N-acetyl-D-glucosamine 1-phosphatase (periplasm), EC 3.1.3.10
   H2O + N-Acetyl-D-glucosamine1-phosphate → Phosphate + H+ + N-Acetyl-D-glucosamine  (cytosol)

337. UDPgalactose pyrophosphohydrolase, EC 3.6.1.45
   H2O + UDP-galactose → UMP + D-Galactose 1-phosphate  (cytosol)

338. UDP-D-glucuronate pyrophosphohydrolase (periplasm), EC 3.6.1.45
   H2O + UDPglucuronate → UMP + D-Glucuronate 1-phosphate  (cytosol)

339. L-sorbitol dehydrogenase (L-sorbose-producing), EC 1.1.1.14
   NADH + H+ + L-Sorbose → NAD + D-Gulitol  (cytosol)

340. 1,4-alpha-glucan branching enzyme, EC 2.4.1.18
   Amylose ⇌ Glycogen  (cytosol)

341. cpd00155 phosphorylase, EC 2.4.1.1
   Phosphate + H+ + Glycogen ⇌ Glucose-1-phosphate + glycogen(n-1)  (cytosol)

342. glycogen phosphorylase, EC 2.4.1.1
   Phosphate + H+ + branching glycogen ⇌ Glucose-1-phosphate + glycogen(n-1)branch  (cytosol)

343. glycogen synthase (ADPGlc), EC 2.4.1.21
   ADPglucose + glycogen(n-1) ⇌ ADP + Glycogen  (cytosol)

344. 1,4-alpha-glucan branching enzyme (glycogen -> bglycogen), EC 2.4.1.18
   Glycogen ⇌ branching glycogen  (cytosol)

345. glycogen synthase (UDPGlc), EC 2.4.1.11
   UDP-glucose + glycogen(n-1) ⇌ UDP + Glycogen  (cytosol)

346. glutamate-5-semialdehyde dehydrogenase, EC 1.2.1.41
   NADH + L-Glutamyl 5-phosphate ⇌ NAD + Phosphate + L-Glutamate5-semialdehyde  (cytosol)

347. 3-hydroxyacyl-CoA dehydratase (3-hydroxyhexacosyl-CoA), peroxisomal, EC 4.2.1.17
   H2O + trans-Hexacos-2-enoyl-CoA ⇌ (S)-3-Hydroxyhexacosyl-CoA  (cytosol)

348. 4-amino-5-hydroxymethyl-2-methylpyrimidine synthetase
   AIR → Phosphate + Glycolaldehyde + Toxopyrimidine  (cytosol)

349. dihydroxy-acid dehydratase (2,3-dihydroxy-3-methylpentanoate), EC 4.2.1.9
   2,3-Dihydroxy-3-methylvalerate → H2O + (R)-2-Oxo-3-methylpentanoate  (cytosol)

350. alpha-amylase, EC 3.2.1.1
   Starch ⇌ Dextrin  (cytosol)

351. alpha-N-arabinofuranosidase, EC 3.2.1.55
   2 H2O + Arabinan ⇌ 3 L-Arabinose  (cytosol)

352. xylan 1,4-beta-xylosidase, EC 3.2.1.37
   H2O + 1,4-beta-D-Xylan ⇌ Xylose  (cytosol)

353. dCMP deaminase (CMP), EC 3.5.4.12
   H2O + CMP + H+ → NH3 + UMP  (cytosol)

354. NAD kinase (GTP), EC 2.7.1.23
   NAD + GTP → NADP + GDP  (cytosol)

355. NAD kinase (dGTP), EC 2.7.1.23
   NAD + dGTP → NADP + dGDP  (cytosol)

356. NAD kinase (dTTP), EC 2.7.1.23
   NAD + TTP → NADP + dTDP  (cytosol)

357. cob(I)alamin adenosyltransferase, EC 2.5.1.17
   H2O + ATP + Cbl ⇌ Phosphate + PPi + Calomide  (cytosol)

358. Phosphatidylserine decarboxylase (Ecoli), EC 4.1.1.65
   H+ + phosphatidylserine (Ecoli) → CO2 + Phosphatidylethanolamine (Ecoli)  (cytosol)

359. CDP-glycerol:poly(glycerophosphate) glycerophosphotransferase, EC 2.7.8.12
   45 CDPglycerol + N-Acetyl-beta-D-mannosaminyl-1,4-N-acetyl-D- glucosaminyldiphosphoundecaprenol → 45 CMP + Prenol-45n teichoic acid  (cytosol)

360. Poly(glycerol-phosphate) alpha-glucosyltransferase, EC 2.4.1.52
   45 UDP-glucose + Prenol-45n teichoic acid → 45 UDP + Prenol-45n teichoic acid-glucose substituted  (cytosol)

361. Teichoic acid (unsubstituted) export, EC 3.6.3.40
   Prenol-45n teichoic acid + Peptidoglycan polymer (n-1 subunits) → Undecaprenylphosphate + glycerol teichoic acid (n=45), linked, unsubstituted  (cytosol)

362. Teichoic acid (D-alanine substituted) export, EC 3.6.3.40
   Prenol-45n teichoic acid-alanine substituted + Peptidoglycan polymer (n-1 subunits) → Undecaprenylphosphate + glycerol teichoic acid (n=45), linked, D-ala substituted  (cytosol)

363. isoheptadecanoyl-phosphatidylserine decarboxylase, EC 4.1.1.65
   CO2 + Diisoheptadecanoylphosphatidylethanolamine → 2 H+ + Diisoheptadecanoylphosphatidylserine  (cytosol)

364. anteisoheptadecanoyl-phosphatidylserine decarboxylase, EC 4.1.1.65
   CO2 + Dianteisoheptadecanoylphosphatidylethanolamine → 2 H+ + Dianteisoheptadecanoylphosphatidylserine  (cytosol)

365. isotetradecanoyl-phosphatidylserine decarboxylase, EC 4.1.1.65
   CO2 + Diisotetradecanoylphosphatidylethanolamine → 2 H+ + Diisotetradecanoylphosphatidylserine  (cytosol)

366. isopentadecanoyl-phosphatidylserine decarboxylase, EC 4.1.1.65
   CO2 + Diisopentadecanoylphosphatidylethanolamine → 2 H+ + Diisopentadecanoylphosphatidylserine  (cytosol)

367. anteisopentadecanoyl-phosphatidylserine decarboxylase, EC 4.1.1.65
   CO2 + Dianteisopentadecanoylphosphatidylethanolamine → 2 H+ + Dianteisopentadecanoylphosphatidylserine  (cytosol)

368. isohexadecanoyl-phosphatidylserine decarboxylase, EC 4.1.1.65
   CO2 + Diisohexadecanoylphosphatidylethanolamine → 2 H+ + Diisohexadecanoylphosphatidylserine  (cytosol)

369. isoheptadecanoyl-Diacylglycerol kinase, EC 2.7.1.107
   ATP + 1,2-Diisoheptadecanoyl-sn-glycerol → ADP + 1,2-diisoheptadecanoyl-sn-glycerol 3-phosphate  (cytosol)

370. anteisoheptadecanoyl-Diacylglycerol kinase, EC 2.7.1.107
   ATP + 1,2-Dianteisoheptadecanoyl-sn-glycerol → ADP + 1,2-dianteisoheptadecanoyl-sn-glycerol 3-phosphate  (cytosol)

371. isotetradecanoyl-Diacylglycerol kinase, EC 2.7.1.107
   ATP + 1,2-Diisotetradecanoyl-sn-glycerol → ADP + 1,2-diisotetradecanoyl-sn-glycerol 3-phosphate  (cytosol)

372. isopentadecanoyl-Diacylglycerol kinase, EC 2.7.1.107
   ATP + 1,2-Diisopentadecanoyl-sn-glycerol → ADP + 1,2-diisopentadecanoyl-sn-glycerol 3-phosphate  (cytosol)

373. anteisopentadecanoyl-Diacylglycerol kinase, EC 2.7.1.107
   ATP + 1,2-Dianteisopentadecanoyl-sn-glycerol → ADP + 1,2-dianteisopentadecanoyl-sn-glycerol 3-phosphate  (cytosol)

374. isohexadecanoyl-Diacylglycerol kinase, EC 2.7.1.107
   ATP + 1,2-Diisohexadecanoyl-sn-glycerol → ADP + 1,2-diisohexadecanoyl-sn-glycerol 3-phosphate  (cytosol)

375. palmitoyl-lipoteichoic acid synthesis (n=24), linked, unsubstituted, EC 2.7.8.12
   24 CDPglycerol + Diglucosyl-1,2 dipalmitoylglycerol → 24 CMP + Palmitoyllipoteichoic acid (n=24), linked, unsubstituted  (cytosol)

376. palmitoyl-lipoteichoic acid synthesis (n=24), linked, glucose substituted, EC 2.4.1.52
   24 UDP-glucose + Palmitoyllipoteichoic acid (n=24), linked, unsubstituted → 24 UDP + Palmitoyllipoteichoic acid (n=24), linked, glucose substituted  (cytosol)

377. myristoyl-lipoteichoic acid synthesis (n=24), linked, unsubstituted, EC 2.7.8.12
   24 CDPglycerol + Diglucosyl-1,2 dimyristoylglycerol → 24 CMP + Myristoyllipoteichoic acid (n=24), linked, unsubstituted  (cytosol)

378. myristoyl-lipoteichoic acid synthesis (n=24), linked, glucose substituted, EC 2.4.1.52
   24 UDP-glucose + Myristoyllipoteichoic acid (n=24), linked, unsubstituted → 24 UDP + Myristoyllipoteichoic acid (n=24), linked, glucose substituted  (cytosol)

379. stearoyl-lipoteichoic acid synthesis (n=24), linked, unsubstituted, EC 2.7.8.12
   24 CDPglycerol + Diglucosyl-1,2 distearoylglycerol → 24 CMP + Stearoyllipoteichoic acid (n=24), linked, unsubstituted  (cytosol)

380. stearoyl-lipoteichoic acid synthesis (n=24), linked, glucose substituted, EC 2.4.1.52
   24 UDP-glucose + Stearoyllipoteichoic acid (n=24), linked, unsubstituted → 24 UDP + Stearoyllipoteichoic acid (n=24), linked, glucose substituted  (cytosol)

381. isoheptadecanoyl-lipoteichoic acid synthesis (n=24), linked, unsubstituted, EC 2.7.8.12
   24 CDPglycerol + Diglucosyl-1,2 diisoheptadecanoylglycerol → 24 CMP + Isoheptadecanoyllipoteichoic acid (n=24), linked, unsubstituted  (cytosol)

382. isoheptadecanoyl-lipoteichoic acid synthesis (n=24), linked, glucose substituted, EC 2.4.1.52
   24 UDP-glucose + Isoheptadecanoyllipoteichoic acid (n=24), linked, unsubstituted → 24 UDP + Isoheptadecanoyllipoteichoic acid (n=24), linked, glucose substituted  (cytosol)

383. anteisoheptadecanoyl-lipoteichoic acid synthesis (n=24), linked, unsubstituted, EC 2.7.8.12
   24 CDPglycerol + Diglucosyl-1,2 dianteisoheptadecanoylglycerol → 24 CMP + Anteisoheptadecanoyllipoteichoic acid (n=24), linked, unsubstituted  (cytosol)

384. anteisoheptadecanoyl-lipoteichoic acid synthesis (n=24), linked, glucose substituted, EC 2.4.1.52
   24 UDP-glucose + Anteisoheptadecanoyllipoteichoic acid (n=24), linked, unsubstituted → 24 UDP + Anteisoheptadecanoyllipoteichoic acid (n=24), linked, glucose substituted  (cytosol)

385. isotetradecanoyl-lipoteichoic acid synthesis (n=24), linked, unsubstituted, EC 2.7.8.12
   24 CDPglycerol + Diglucosyl-1,2 diisotetradecanoylglycerol → 24 CMP + Isotetradecanoyllipoteichoic acid (n=24), linked, unsubstituted  (cytosol)

386. isotetradecanoyl-lipoteichoic acid synthesis (n=24), linked, glucose substituted, EC 2.4.1.52
   24 UDP-glucose + Isotetradecanoyllipoteichoic acid (n=24), linked, unsubstituted → 24 UDP + Isotetradecanoyllipoteichoic acid (n=24), linked, glucose substituted  (cytosol)

387. isopentadecanoyl-lipoteichoic acid synthesis (n=24), linked, unsubstituted, EC 2.7.8.12
   24 CDPglycerol + Diglucosyl-1,2 diisopentadecanoylglycerol → 24 CMP + Isopentadecanoyllipoteichoic acid (n=24), linked, unsubstituted  (cytosol)

388. isopentadecanoyl-lipoteichoic acid synthesis (n=24), linked, glucose substituted, EC 2.4.1.52
   24 UDP-glucose + Isopentadecanoyllipoteichoic acid (n=24), linked, unsubstituted → 24 UDP + Isopentadecanoyllipoteichoic acid (n=24), linked, glucose substituted  (cytosol)

389. anteisopentadecanoyl-lipoteichoic acid synthesis (n=24), linked, unsubstituted, EC 2.7.8.12
   24 CDPglycerol + Diglucosyl-1,2 dianteisopentadecanoylglycerol → 24 CMP + Anteisopentadecanoyllipoteichoic acid (n=24), linked, unsubstituted  (cytosol)

390. anteisopentadecanoyl-lipoteichoic acid synthesis (n=24), linked, glucose substituted, EC 2.4.1.52
   24 UDP-glucose + Anteisopentadecanoyllipoteichoic acid (n=24), linked, unsubstituted → 24 UDP + Anteisopentadecanoyllipoteichoic acid (n=24), linked, glucose substituted  (cytosol)

391. isohexadecanoyl-lipoteichoic acid synthesis (n=24), linked, unsubstituted, EC 2.7.8.12
   24 CDPglycerol + Diglucosyl-1,2 diisohexadecanoylglycerol → 24 CMP + Isohexadecanoyllipoteichoic acid (n=24), linked, unsubstituted  (cytosol)

392. isohexadecanoyl-lipoteichoic acid synthesis (n=24), linked, glucose substituted, EC 2.4.1.52
   24 UDP-glucose + Isohexadecanoyllipoteichoic acid (n=24), linked, unsubstituted → 24 UDP + Isohexadecanoyllipoteichoic acid (n=24), linked, glucose substituted  (cytosol)

393. S-Adenosyl-L-methionine:tRNA (uracil-5-)-methyltransferase, EC 2.1.1.35
   S-Adenosyl-L-methionine + tRNA uridine → S-Adenosyl-homocysteine + H+ + tRNA containing thymine  (cytosol)

394. S-Adenosyl-L-methionine:tRNA (guanine-N1-)-methyltransferase, EC 2.1.1.31
   S-Adenosyl-L-methionine + tRNA guanine → S-Adenosyl-homocysteine + H+ + tRNA containing N1-methylguanine  (cytosol)

395. S-Adenosyl-L-methionine:tRNA (guanine-N7-)-methyltransferase, EC 2.1.1.33
   S-Adenosyl-L-methionine + tRNA guanine → S-Adenosyl-homocysteine + tRNA containing N7-methylguanine  (cytosol)

396. rxn11599, EC 3.5.2.6
   H2O + Penicillin G → H+ + Benzylpenicilloic acid  (cytosol)

397. 4-(phosphonooxy)threonine:NAD oxidoreductase, EC 1.1.1.262
   NAD + 4-(Phosphonooxy)-threonine ⇌ NADH + CO2 + 3-Amino-2-oxopropyl phosphate  (cytosol)

398. S-Adenosyl-L-methionine:tRNA (uracil-5-)-methyltransferase, EC 2.1.1.35
   S-Adenosyl-L-methionine + tRNA UpsiC → S-Adenosyl-homocysteine + H+ + tRNA TpsiC  (cytosol)

399. ferrochelatase
   Fe2+ + Protoporphyrin ⇌ Heme + 2 H+  (cytosol)

400. adenine phosphoribosyltransferase, EC 2.4.2.7
   PPi + AICAR ⇌ PRPP + C04051  (cytosol)

401. 3-Hydroxybutyryl-CoA-hydratase
   H2O + Crotonyl-CoA ⇌ 3-Hydroxybutyryl-CoA  (cytosol)

402. 3-Hydroxybutyryl-CoA-reductase
   NAD + 3-Hydroxybutyryl-CoA ⇌ NADH + H+ + Acetoacetyl-CoA  (cytosol)

403. ferredoxin-NADP reductase, EC 1.18.1.2
   NADP + H+ + ferrodoxin (reduced form 4:2) ⇌ NADPH + ferrodoxin (oxidized form 4:2)  (cytosol)

404. proline oxidase, EC 1.5.1.2
   L-Proline + Ubiquinone-8 → H+ + 1-Pyrroline-5-carboxylate + Ubiquinol-8  (cytosol)

405. Peptidoglycan subunit synthesis
   2 Undecaprenyl-diphospho-N-acetylmuramoyl--N-acetylglucosamine-L-ala-D-glu-meso-2-6-diaminopimeloyl-D-ala-D-ala → 2 H+ + 2 Bactoprenyl diphosphate + two linked disacharide pentapeptide murein units (uncrosslinked, middle of chain)  (cytosol)

406. ATP:N-acetyl-D-hexosamine 1-phosphotransferase, EC 2.7.1.162
   ATP + N-Acetyl-D-hexosamine ⇌ ADP + N-Acetyl-alpha-D-hexosamine 1-phosphate  (cytosol)

407. [enzyme]-S-sulfanylcysteine:tRNA-uridine sulfurtransferase(ATP-hydrolysing), EC 2.8.1.4
   ATP + tRNA uridine + C15812 ⇌ PPi + AMP + C15811 + tRNA containing s2U  (cytosol)

408. AMP,sulfite:(acceptor) oxidoreductase, EC 1.8.99.2
   AMP + Cytochrome c3+ + Selenite → 2 H+ + Cytochrome c2+ + Adenylylselenate  (cytosol)

409. AMP,sulfite:(acceptor) oxidoreductase, EC 1.8.99.2
   2 Cytochrome c2+ + Adenylylselenate → AMP + 2 Cytochrome c3+ + Selenite  (cytosol)

410. ATP:[protein]-L-tyrosine O-phosphotransferase (receptor-type), EC 2.7.10.1, 2.7.10.2, 2.7.12.1, 2.7.12.2
   ATP + Protein tyrosine → ADP + Protein tyrosine phosphate  (cytosol)

411. Protein-tyrosine-phosphate phosphohydrolase, EC 3.1.3.48
   H2O + Protein tyrosine phosphate → Phosphate + H+ + Protein tyrosine  (cytosol)